A KEGG organism pathway
Organism: Spongiibacter nanhainus (Prokaryotes > Bacteria > other Gammaproteobacteria > Spongiibacter)
Genes are placed on KEGG's reference pathway by orthology. The organism may not use every step.
Only part of this genome's gene assignments is listed here.

Genes
ppk1 (I6N98_15510): polyphosphate kinase [K00937; EC 2.7.4.1]
pnp (I6N98_15350): polyribonucleotide nucleotidyltransferase [K00962; EC 2.7.7.8]
pcnB (I6N98_02575): poly(A) polymerase [K00970; EC 2.7.7.19]
eno (I6N98_05375): enolase 1/2/3 [K01689; EC 4.2.1.11]
rho (I6N98_17470): transcription termination factor Rho [K03628]
recQ (I6N98_11910): ATP-dependent DNA helicase RecQ [K03654; EC 5.6.2.4]
hfq (I6N98_15230): host factor-I protein [K03666]
rhlB (I6N98_15005): ATP-dependent RNA helicase RhlB [K03732; EC 5.6.2.7]
dnaK (I6N98_15460): molecular chaperone DnaK [K04043]
groL (I6N98_11760): chaperonin GroEL [K04077; EC 5.6.1.7]
rne (I6N98_08565): ribonuclease E [K08300; EC 3.1.26.12]
rppH (I6N98_17160): putative (di)nucleoside polyphosphate hydrolase [K08311; EC 3.6.1.-]
rnr (I6N98_15145): ribonuclease R [K12573; EC 3.1.13.1]

This pathway is RNA degradation - Spongiibacter nanhainus.
KEGG pathway snan03018
Class: Genetic Information Processing > Folding, sorting and degradation
